L-arginine degradation via ADI pathway in Vibrio toranzoniae

Class: Amino-acid degradation. Proteins placed by automatic annotation (unreviewed entries).

Sub-pathway: carbamoyl phosphate from L-arginine
Step 1 of 2: arginine deiminase (EC 3.5.3.6). Genes: arcA (APQ14_11595, A0A109D735), arcA (APQ14_12475, A0A120DG36)
  L-arginine + H2O = L-citrulline + NH4(+) [RHEA:19597]
